A KEGG organism pathway
Organism: Syngnathoides biaculeatus (alligator pipefish) (Eukaryotes > Animals > Fishes > other Teleostei)
Derived from the reference map by orthology, which does not show that the pathway is active here.

## Reaction sequence 1 (genes listed for only part of it)
(1) Acetyl-CoA <=> Acetoacetyl-CoA. 2 Acetyl-CoA <=> CoA + Acetoacetyl-CoA (R00238, EC 2.3.1.9). Catalysed by acetyl-CoA C-acetyltransferase: acat1 (133492033), acat2 (133496736).
(2) Acetoacetyl-CoA + Acetyl-CoA => (S)-3-Hydroxy-3-methylglutaryl-CoA. (S)-3-Hydroxy-3-methylglutaryl-CoA + CoA <=> Acetyl-CoA + H2O + Acetoacetyl-CoA (R01978, EC 2.3.3.10). Catalysed by hydroxymethylglutaryl-CoA synthase: hmgcs1 (133490915).
(3) (S)-3-Hydroxy-3-methylglutaryl-CoA => (R)-Mevalonate. Reaction R02082. No gene is listed for this step.
(4) (R)-Mevalonate => (R)-5-Phosphomevalonate. ATP + (R)-Mevalonate <=> ADP + (R)-5-Phosphomevalonate (R02245, EC 2.7.1.36). Catalysed by mevalonate kinase: mvk (133499083).
(5) (R)-5-Phosphomevalonate => (R)-5-Diphosphomevalonate. ATP + (R)-5-Phosphomevalonate <=> ADP + (R)-5-Diphosphomevalonate (R03245, EC 2.7.4.2). Catalysed by phosphomevalonate kinase: pmvk (133513676).
(6) (R)-5-Diphosphomevalonate => Isopentenyl diphosphate. ATP + (R)-5-Diphosphomevalonate <=> ADP + Orthophosphate + Isopentenyl diphosphate + CO2 (R01121, EC 4.1.1.33). Catalysed by diphosphomevalonate decarboxylase: mvda (133498448).
(7) Isopentenyl diphosphate <=> Dimethylallyl diphosphate (R01123, EC 5.3.3.2). Catalysed by isopentenyl-diphosphate Delta-isomerase: idi1 (133492475).

## Reaction sequence 2
(1) Dimethylallyl diphosphate + Isopentenyl diphosphate => Geranyl diphosphate. Dimethylallyl diphosphate + Isopentenyl diphosphate <=> Diphosphate + Geranyl diphosphate (R01658, EC 2.5.1.1). Catalysed by farnesyl diphosphate synthase: fdps (133501167); geranylgeranyl diphosphate synthase, type III: ggps1 (133509691).
(2) Geranyl diphosphate + Isopentenyl diphosphate => trans,trans-Farnesyl diphosphate. Geranyl diphosphate + Isopentenyl diphosphate <=> Diphosphate + trans,trans-Farnesyl diphosphate (R02003, EC 2.5.1.10). Catalysed by farnesyl diphosphate synthase: fdps; geranylgeranyl diphosphate synthase, type III: ggps1.
(3) trans,trans-Farnesyl diphosphate + Isopentenyl diphosphate => Geranylgeranyl diphosphate. trans,trans-Farnesyl diphosphate + Isopentenyl diphosphate <=> Diphosphate + Geranylgeranyl diphosphate (R02061, EC 2.5.1.29). Catalysed by geranylgeranyl diphosphate synthase, type III: ggps1.

## Further reactions
trans,trans-Farnesyl diphosphate => ditrans,polycis-Polyprenyl diphosphate. trans,trans-Farnesyl diphosphate + n Isopentenyl diphosphate <=> ditrans,polycis-Polyprenyl diphosphate + n Diphosphate (R05556, EC 2.5.1.87). Catalysed by ditrans,polycis-polyprenyl diphosphate synthase: dhdds (133501509); dehydrodolichyl diphosphate syntase complex subunit NUS1: nus1 (133496398).
trans,trans-Farnesyl diphosphate => all-trans-Decaprenyl diphosphate. trans,trans-Farnesyl diphosphate + 7 Isopentenyl diphosphate <=> all-trans-Decaprenyl diphosphate + 7 Diphosphate (R09249, EC 2.5.1.91). Catalysed by decaprenyl-diphosphate synthase subunit 1: pdss1 (133492694); decaprenyl-diphosphate synthase subunit 2: pdss2 (133513783).
trans,trans-Farnesyl diphosphate => S-Farnesyl protein. trans,trans-Farnesyl diphosphate + Protein-cysteine <=> S-Farnesyl protein + Diphosphate (R09844, EC 2.5.1.58). Catalysed by protein farnesyltransferase subunit beta: fntb (133496408).
S-Farnesyl protein => Protein C-terminal S-farnesyl-L-cysteine. S-Farnesyl protein + H2O <=> Protein C-terminal S-farnesyl-L-cysteine + Peptide (R09845, EC 3.4.24.84). Catalysed by STE24 endopeptidase: zmpste24 (133513560); intramembrane prenyl-peptidase: rce1a (133494707).
Protein C-terminal S-farnesyl-L-cysteine => Protein C-terminal S-farnesyl-L-cysteine methyl ester. S-Adenosyl-L-methionine + Protein C-terminal S-farnesyl-L-cysteine <=> S-Adenosyl-L-homocysteine + Protein C-terminal S-farnesyl-L-cysteine methyl ester (R04496, EC 2.1.1.100). Catalysed by protein-S-isoprenylcysteine O-methyltransferase: icmt (133495000).
Farnesylcysteine => 2-trans,6-trans-Farnesal. Farnesylcysteine + Oxygen + H2O <=> 2-trans,6-trans-Farnesal + L-Cysteine + Hydrogen peroxide (R09562, EC 1.8.3.5, 1.8.3.6). Catalysed by prenylcysteine oxidase / farnesylcysteine lyase: pcyox1 (133490962).

Name of this pathway: Terpenoid backbone biosynthesis - Syngnathoides biaculeatus (alligator pipefish)
KEGG pathway sbia00900
Class: Metabolism > Metabolism of terpenoids and polyketides

## Modules complete in this genome
C10-C20 isoprenoid biosynthesis, non-plant eukaryotes (M00367)
C5 isoprenoid biosynthesis, mevalonate pathway (M00095)
